Regulon: Bradi3g60018 targets
Species: Brachypodium distachyon
Database: PlantRegMap
Method: promoter motif matches that lie in conserved elements or pass the FunTFBS conservation filter

Targets with a functional binding site (FunTFBS) (45):
Bradi1g01130, Bradi1g03595, Bradi1g29690, Bradi1g30920, Bradi1g37100, Bradi1g37178, Bradi1g54750, Bradi1g56570, Bradi1g56667, Bradi1g66677, Bradi1g69420, Bradi1g71390, Bradi1g76300, Bradi1g77760, Bradi2g03760, Bradi2g07510, Bradi2g12815, Bradi2g12820, Bradi2g17445, Bradi2g18020, Bradi2g26556, Bradi2g28900, Bradi2g36470, Bradi2g45670, Bradi2g46580,
Bradi2g58950, Bradi3g05410, Bradi3g06066, Bradi3g19520, Bradi3g23160, Bradi3g27730, Bradi3g28890, Bradi3g33800, Bradi3g38140, Bradi3g41286, Bradi3g42837, Bradi3g44460, Bradi3g45677, Bradi3g49140, Bradi3g55317, Bradi4g18660, Bradi4g23944, Bradi4g29170, Bradi4g40473, Bradi4g40476

Targets with a motif in a conserved element (254):
Bradi3g01667, Bradi2g02730, Bradi3g56126, Bradi2g46477, Bradi1g07350, Bradi4g28850, Bradi1g17510, Bradi1g10330, Bradi2g44520, Bradi5g12055, Bradi2g42613, Bradi2g58390, Bradi1g33030, Bradi1g62910, Bradi2g49520, Bradi2g57697, Bradi3g07490, Bradi4g31158, Bradi3g16106, Bradi3g55845, Bradi2g47730, Bradi4g28930, Bradi3g06562, Bradi1g15780, Bradi1g17600,
Bradi1g48257, Bradi1g54440, Bradi2g50145, Bradi2g06920, Bradi3g56129, Bradi4g23978, Bradi2g46937, Bradi4g44490, Bradi3g37830, Bradi2g13157, Bradi1g47175, Bradi2g56000, Bradi1g36800, Bradi2g45470, Bradi2g16467, Bradi2g01238, Bradi3g51095, Bradi3g43870, Bradi2g45530, Bradi1g19860, Bradi2g21737, Bradi1g30835, Bradi3g30075, Bradi1g53380, Bradi4g01270,
Bradi1g48240, Bradi1g00200, Bradi3g32931, Bradi2g58530, Bradi1g01110, Bradi3g03526, Bradi2g47840, Bradi3g18232, Bradi1g24796, Bradi1g54210, Bradi2g52947, Bradi1g62410, Bradi2g04590, Bradi2g49371, Bradi4g06137, Bradi2g58450, Bradi1g26750, Bradi1g24710, Bradi2g04257, Bradi2g52580, Bradi2g46662, Bradi2g44340, Bradi3g50900, Bradi2g11730, Bradi2g28390,
Bradi2g57130, Bradi2g36120, Bradi1g19870, Bradi3g03886, Bradi5g12865, Bradi5g17840, Bradi3g18635, Bradi1g69820, Bradi1g77505, Bradi2g20510, Bradi1g49997, Bradi3g30820, Bradi4g29071, Bradi1g78440, Bradi2g58490, Bradi3g11110, Bradi2g12700, Bradi2g42270, Bradi1g25790, Bradi3g33590, Bradi1g68010, Bradi4g05560, Bradi1g46940, Bradi4g30897, Bradi1g60540,
Bradi5g26650, Bradi1g57520, Bradi1g03270, Bradi2g23300, Bradi3g03130, Bradi3g36480, Bradi4g40507, Bradi2g61590, Bradi1g02645, Bradi1g12306, Bradi2g42970, Bradi2g39890, Bradi1g47696, Bradi2g32600, Bradi3g48960, Bradi1g24210, Bradi2g52683, Bradi4g44310, Bradi5g15445, Bradi2g53411, Bradi4g41021, Bradi2g19997, Bradi2g50895, Bradi3g36760, Bradi3g42720,
Bradi5g13790, Bradi4g12360, Bradi2g06250, Bradi1g07500, Bradi3g46980, Bradi3g16990, Bradi2g16790, Bradi1g24325, Bradi4g30380, Bradi4g16715, Bradi3g41834, Bradi2g52077, Bradi3g18061, Bradi2g60143, Bradi2g07586, Bradi2g09995, Bradi1g63660, Bradi2g48340, Bradi3g32560, Bradi5g18100, Bradi1g21112, Bradi3g26680, Bradi5g11853, Bradi2g51510, Bradi5g03244,
Bradi1g25780, Bradi1g71270, Bradi1g01330, Bradi1g62900, Bradi2g10071, Bradi3g54700, Bradi2g17272, Bradi4g38200, Bradi1g68085, Bradi2g60000, Bradi4g11080, Bradi4g07580, Bradi3g30547, Bradi2g04000, Bradi2g17580, Bradi4g05570, Bradi3g53490, Bradi1g67740, Bradi1g25200, Bradi3g47880, Bradi1g65860, Bradi3g41630, Bradi5g09430, Bradi4g11864, Bradi1g76370,
Bradi3g09560, Bradi1g52390, Bradi2g52250, Bradi3g07870, Bradi1g33320, Bradi1g48605, Bradi1g19735, Bradi3g15627, Bradi5g13630, Bradi5g14952, Bradi5g15684, Bradi5g16340, Bradi3g27050, Bradi2g50526, Bradi1g65725, Bradi2g07437, Bradi3g03140, Bradi2g49245, Bradi2g44240, Bradi1g65780, Bradi1g73730, Bradi1g24790, Bradi4g01620, Bradi3g51370, Bradi2g05816,
Bradi2g49010, Bradi1g24747, Bradi3g01630, Bradi1g64687, Bradi1g03283, Bradi1g71082, Bradi2g53470, Bradi2g42680, Bradi1g65230, Bradi4g05469, Bradi2g59750, Bradi5g16540, Bradi3g30080, Bradi5g20840, Bradi2g40582, Bradi2g53027, Bradi4g25153, Bradi2g41470, Bradi3g49440, Bradi1g66840, Bradi2g07290, Bradi2g01430, Bradi1g47910, Bradi1g69307, Bradi1g58751,
Bradi2g14353, Bradi3g59090, Bradi2g20767, Bradi1g20050, Bradi2g55295, Bradi1g62310, Bradi1g00213, Bradi2g56347, Bradi1g18607, Bradi4g28940, Bradi3g06680, Bradi2g23207, Bradi2g19010, Bradi1g37520, Bradi3g50540, Bradi2g01180, Bradi2g52600, Bradi2g55750, Bradi4g38430, Bradi2g46395, Bradi2g27370, Bradi3g57260, Bradi1g01047, Bradi1g17590, Bradi3g22887,
Bradi3g40382, Bradi3g50980, Bradi1g58680, Bradi2g05720
